Glycolysis in Rhizobacter gummiphilus NS21

Genome GCF_002116905.1 (Betaproteobacteria); 10 of 18 orthologous groups present.

- Glk, Glucokinase (COG0837; EC 2.7.1.2): A4W93_RS04305 (WP_099959858.1, 632 aa), A4W93_RS04345 (WP_237357691.1, 323 aa)
  D-glucose + ATP = D-glucose 6-phosphate + ADP + H(+)
- Pgi, Glucose-6-phosphate isomerase (COG0166; EC 5.3.1.9): A4W93_RS05920 (WP_085749735.1, 531 aa)
  alpha-D-glucose 6-phosphate = beta-D-fructose 6-phosphate
- RbsK, 6-phosphofructokinase, ribokinase family (COG0524; EC 2.7.1.11): A4W93_RS14765 (WP_085751320.1, 308 aa), A4W93_RS16510 (WP_237357554.1, 299 aa), A4W93_RS24190 (WP_085753046.1, 300 aa)
  beta-D-fructose 6-phosphate + ATP = beta-D-fructose 1,6-bisphosphate + ADP + H(+)
- Fba, Fructose bisphosphate aldolase, class II (COG0191; EC 4.1.2.13): A4W93_RS02915 (WP_085749177.1, 354 aa)
  beta-D-fructose 1,6-bisphosphate = D-glyceraldehyde 3-phosphate + dihydroxyacetone phosphate
- TpiA, Triosephosphate isomerase (COG0149; EC 5.3.1.1): A4W93_RS09490 (WP_085750383.1, 246 aa)
  D-glyceraldehyde 3-phosphate = dihydroxyacetone phosphate
- GapA, Glyceraldehyde-3-phosphate dehydrogenase (COG0057; EC 1.2.1.12): A4W93_RS26560 (WP_085753473.1, 332 aa)
  D-glyceraldehyde 3-phosphate + phosphate + NAD(+) = (2R)-3-phospho-glyceroyl phosphate + NADH + H(+)
- Pgk, 3-phosphoglycerate kinase (COG0126; EC 2.7.2.3): A4W93_RS02895 (WP_085749173.1, 397 aa)
  (2R)-3-phosphoglycerate + ATP = (2R)-3-phospho-glyceroyl phosphate + ADP
- GpmA, Phosphoglycerate mutase, BPG-dependent (COG0588; EC 5.4.2.11): A4W93_RS23925 (WP_085752998.1, 248 aa)
  (2R)-2-phosphoglycerate = (2R)-3-phosphoglycerate
- Eno, Enolase (COG0148; EC 4.2.1.11): A4W93_RS09060 (WP_085750307.1, 427 aa)
  (2R)-2-phosphoglycerate = phosphoenolpyruvate + H2O
- PykF, Pyruvate kinase (COG0469; EC 2.7.1.40): A4W93_RS02900 (WP_085749174.1, 476 aa)
  pyruvate + ATP = phosphoenolpyruvate + ADP + H(+)
Not found in this genome: Hxk (COG5026), OxdD (COG2140), PfkA (COG0205), Pfk2 (COG4809), Fba1 (COG3588), FbaB (COG1830), GpmI (COG0696), ApgM (COG3635)
